XMP biosynthesis via salvage pathway in Peptacetobacter hiranonis DSM 13275

Class: Purine metabolism. Proteins placed by automatic annotation (unreviewed entries).

Sub-pathway: XMP from xanthine
Step 1 of 1: xanthine phosphoribosyltransferase (EC 2.4.2.22). Genes: xpt (CLOHIR_00172, B6FWC3)
  XMP + diphosphate = xanthine + 5-phospho-alpha-D-ribose 1-diphosphate [RHEA:10800]
